Protoheme biosynthesis in Palleronia abyssalis

Class: Porphyrin-containing compound metabolism. Proteins placed by automatic annotation (unreviewed entries).

Sub-pathway: protoheme from protoporphyrin-IX
Step 1 of 1: protoporphyrin ferrochelatase (EC 4.98.1.1); coproporphyrin ferrochelatase (EC 4.99.1.9). Genes: hemH (PAA8504_00944, A0A2R8BSJ7)
  heme b + 2 H(+) = protoporphyrin IX + Fe(2+) [RHEA:22584]
  Fe-coproporphyrin III + 2 H(+) = coproporphyrin III + Fe(2+) [RHEA:49572]
